Purine metabolism - Flavivirga eckloniae
KEGG pathway fek00230
Organism: Flavivirga eckloniae (Prokaryotes > Bacteria > Bacteroidota > Flavivirga)
Projected from a reference pathway through KEGG orthologs, so not all of it need apply to this organism.
Class: Metabolism > Nucleotide metabolism

De novo purine biosynthesis, PRPP + glutamine => IMP (module M00048, complete in this genome)
Step 1: 5-Phospho-alpha-D-ribose 1-diphosphate + L-Glutamine => 5-Phosphoribosylamine. 5-Phosphoribosylamine + Diphosphate + L-Glutamate <=> L-Glutamine + 5-Phospho-alpha-D-ribose 1-diphosphate + H2O (R01072, EC 2.4.2.14). Catalysed by amidophosphoribosyltransferase: C1H87_13220.
Step 2: 5-Phosphoribosylamine => 5'-Phosphoribosylglycinamide. ATP + 5-Phosphoribosylamine + Glycine <=> ADP + Orthophosphate + 5'-Phosphoribosylglycinamide (R04144, EC 6.3.4.13). Catalysed by phosphoribosylamine---glycine ligase: C1H87_11900.
Step 3: 5'-Phosphoribosylglycinamide => 5'-Phosphoribosyl-N-formylglycinamide. 10-Formyltetrahydrofolate + 5'-Phosphoribosylglycinamide <=> Tetrahydrofolate + 5'-Phosphoribosyl-N-formylglycinamide (R04325, EC 2.1.2.2). Catalysed by phosphoribosylglycinamide formyltransferase 1: C1H87_13240.
Step 4: 5'-Phosphoribosyl-N-formylglycinamide => 2-(Formamido)-N1-(5'-phosphoribosyl)acetamidine. ATP + 5'-Phosphoribosyl-N-formylglycinamide + L-Glutamine + H2O <=> ADP + Orthophosphate + 2-(Formamido)-N1-(5'-phosphoribosyl)acetamidine + L-Glutamate (R04463, EC 6.3.5.3). Catalysed by phosphoribosylformylglycinamidine synthase: C1H87_19525.
Step 5: 2-(Formamido)-N1-(5'-phosphoribosyl)acetamidine => Aminoimidazole ribotide. ATP + 2-(Formamido)-N1-(5'-phosphoribosyl)acetamidine <=> ADP + Orthophosphate + Aminoimidazole ribotide (R04208, EC 6.3.3.1). Catalysed by phosphoribosylformylglycinamidine cyclo-ligase: C1H87_20550.
Step 6: Aminoimidazole ribotide => 5-Carboxyamino-1-(5-phospho-D-ribosyl)imidazole. ATP + Aminoimidazole ribotide + HCO3- <=> ADP + Orthophosphate + 5-Carboxyamino-1-(5-phospho-D-ribosyl)imidazole (R07404, EC 6.3.4.18). Catalysed by 5-(carboxyamino)imidazole ribonucleotide synthase: C1H87_16990.
Step 7: 5-Carboxyamino-1-(5-phospho-D-ribosyl)imidazole <=> 1-(5-Phospho-D-ribosyl)-5-amino-4-imidazolecarboxylate (R07405, EC 5.4.99.18). Catalysed by 5-(carboxyamino)imidazole ribonucleotide mutase: purE (C1H87_16985).
Step 8: 1-(5-Phospho-D-ribosyl)-5-amino-4-imidazolecarboxylate <=> 1-(5'-Phosphoribosyl)-5-amino-4-(N-succinocarboxamide)-imidazole. ATP + 1-(5-Phospho-D-ribosyl)-5-amino-4-imidazolecarboxylate + L-Aspartate <=> ADP + Orthophosphate + 1-(5'-Phosphoribosyl)-5-amino-4-(N-succinocarboxamide)-imidazole (R04591, EC 6.3.2.6). Catalysed by phosphoribosylaminoimidazole-succinocarboxamide synthase: C1H87_04130.
Step 9: 1-(5'-Phosphoribosyl)-5-amino-4-(N-succinocarboxamide)-imidazole <=> 1-(5'-Phosphoribosyl)-5-amino-4-imidazolecarboxamide. 1-(5'-Phosphoribosyl)-5-amino-4-(N-succinocarboxamide)-imidazole <=> Fumarate + 1-(5'-Phosphoribosyl)-5-amino-4-imidazolecarboxamide (R04559, EC 4.3.2.2). Catalysed by adenylosuccinate lyase: C1H87_19870.
Step 10: 1-(5'-Phosphoribosyl)-5-amino-4-imidazolecarboxamide => 1-(5'-Phosphoribosyl)-5-formamido-4-imidazolecarboxamide. 10-Formyltetrahydrofolate + 1-(5'-Phosphoribosyl)-5-amino-4-imidazolecarboxamide <=> Tetrahydrofolate + 1-(5'-Phosphoribosyl)-5-formamido-4-imidazolecarboxamide (R04560, EC 2.1.2.3). Catalysed by phosphoribosylaminoimidazolecarboxamide formyltransferase / IMP cyclohydrolase: C1H87_08630.
Step 11: 1-(5'-Phosphoribosyl)-5-formamido-4-imidazolecarboxamide <=> IMP. IMP + H2O <=> 1-(5'-Phosphoribosyl)-5-formamido-4-imidazolecarboxamide (R01127, EC 3.5.4.10). Catalysed by phosphoribosylaminoimidazolecarboxamide formyltransferase / IMP cyclohydrolase: C1H87_08630.

Guanine ribonucleotide biosynthesis, IMP => GDP,GTP (module M00050, complete in this genome)
Step 1: IMP => Xanthosine 5'-phosphate. IMP + NAD+ + H2O <=> Xanthosine 5'-phosphate + NADH + H+ (R01130, EC 1.1.1.205). Catalysed by IMP dehydrogenase: C1H87_04840.
Step 2: Xanthosine 5'-phosphate => GMP. ATP + Xanthosine 5'-phosphate + Ammonia <=> AMP + Diphosphate + GMP (R01230, EC 6.3.5.2). Catalysed by GMP synthase (glutamine-hydrolysing): guaA (C1H87_03155). Alternatively: ATP + Xanthosine 5'-phosphate + L-Glutamine + H2O <=> AMP + Diphosphate + GMP + L-Glutamate (R01231, EC 6.3.5.2). Catalysed by GMP synthase (glutamine-hydrolysing): guaA.
Step 3: GMP <=> GDP. ATP + GMP <=> ADP + GDP (R00332, EC 2.7.4.8). Catalysed by guanylate kinase: C1H87_13520.
Step 4: GDP <=> GTP. ATP + GDP <=> ADP + GTP (R00330, EC 2.7.4.6). Catalysed by nucleoside-diphosphate kinase: C1H87_06425.

Adenine ribonucleotide biosynthesis, IMP => ADP,ATP (module M00049, complete in this genome)
Step 1: IMP => N6-(1,2-Dicarboxyethyl)-AMP. GTP + IMP + L-Aspartate <=> GDP + Orthophosphate + N6-(1,2-Dicarboxyethyl)-AMP (R01135, EC 6.3.4.4). Catalysed by adenylosuccinate synthase: C1H87_04700.
Step 2: N6-(1,2-Dicarboxyethyl)-AMP => AMP. N6-(1,2-Dicarboxyethyl)-AMP <=> Fumarate + AMP (R01083, EC 4.3.2.2). Catalysed by adenylosuccinate lyase: C1H87_19870.
Step 3: AMP <=> ADP. ATP + AMP <=> 2 ADP (R00127, EC 2.7.4.3). Catalysed by adenylate kinase: C1H87_16995, C1H87_11280.
Step 4: ADP <=> ATP. ATP + NDP <=> ADP + Nucleoside triphosphate (R00331, EC 2.7.4.6). Catalysed by nucleoside-diphosphate kinase: C1H87_06425.

Deoxyribonucleotide biosynthesis, ADP/GDP/CDP/UDP => dATP/dGTP/dCTP/dUTP (module M00053, complete in this genome)
Step 1: ADP => dADP. dADP + Thioredoxin disulfide + H2O <=> Thioredoxin + ADP (R02017, EC 1.17.4.1). Catalysed by ribonucleoside-diphosphate reductase alpha chain: C1H87_10115, C1H87_20560; ribonucleoside-diphosphate reductase beta chain: C1H87_10120.
Step 2: dADP <=> dATP. ATP + dADP <=> ADP + dATP (R01137, EC 2.7.4.6). Catalysed by nucleoside-diphosphate kinase: C1H87_06425.
Step 3: New starting compound: GDP => dGDP. dGDP + Thioredoxin disulfide + H2O <=> GDP + Thioredoxin (R02019, EC 1.17.4.1). Catalysed by ribonucleoside-diphosphate reductase alpha chain: C1H87_10115, C1H87_20560; ribonucleoside-diphosphate reductase beta chain: C1H87_10120.
Step 4: dGDP <=> dGTP. ATP + dGDP <=> ADP + dGTP (R01857, EC 2.7.4.6). Catalysed by nucleoside-diphosphate kinase: C1H87_06425.
Step 5: New starting compound: CDP => dCDP. dCDP + Thioredoxin disulfide + H2O <=> Thioredoxin + CDP (R02024, EC 1.17.4.1). Catalysed by ribonucleoside-diphosphate reductase alpha chain: C1H87_10115, C1H87_20560; ribonucleoside-diphosphate reductase beta chain: C1H87_10120.
Step 6: dCDP => dCTP. ATP + dCDP <=> ADP + dCTP (R02326, EC 2.7.4.6). Catalysed by nucleoside-diphosphate kinase: C1H87_06425.
Step 7: New starting compound: UDP => dUDP. dUDP + Thioredoxin disulfide + H2O <=> Thioredoxin + UDP (R02018, EC 1.17.4.1). Catalysed by ribonucleoside-diphosphate reductase alpha chain: C1H87_10115, C1H87_20560; ribonucleoside-diphosphate reductase beta chain: C1H87_10120.
Step 8: dUDP => dUTP. ATP + dUDP <=> ADP + dUTP (R02331, EC 2.7.4.6). Catalysed by nucleoside-diphosphate kinase: C1H87_06425.

Guanine ribonucleotide degradation, GMP => Urate (module M00959, partly present)
Step 1: GMP => Guanosine. GMP + H2O <=> Guanosine + Orthophosphate (R01227, EC 3.1.3.5). Catalysed by 5'-nucleotidase: C1H87_03525; 5'/3'-nucleotidase: C1H87_07560.
Step 2: Guanosine <=> Guanine. Guanosine + Orthophosphate <=> Guanine + alpha-D-Ribose 1-phosphate (R02147, EC 2.4.2.1). Catalysed by purine-nucleoside phosphorylase: C1H87_16575; purine-nucleoside phosphorylase: deoD (C1H87_02125).
Step 3: Guanine => Xanthine. Guanine + H2O <=> Xanthine + Ammonia (R01676, EC 3.5.4.3). Catalysed by guanine deaminase: C1H87_12705.
Step 4: Xanthine => Urate. Reaction R02103 or R02107. No gene is listed for this step.

Further reactions
* IMP => Inosine. IMP + H2O <=> Inosine + Orthophosphate (R01126, EC 3.1.3.5). Catalysed by 5'-nucleotidase: C1H87_03525; 5'/3'-nucleotidase: C1H87_07560.
* AMP => Adenosine. AMP + H2O <=> Adenosine + Orthophosphate (R00183, EC 3.1.3.5). Catalysed by 5'-nucleotidase: C1H87_03525; 5'/3'-nucleotidase: C1H87_07560.
* Inosine <=> Hypoxanthine. Inosine + Orthophosphate <=> Hypoxanthine + alpha-D-Ribose 1-phosphate (R01863, EC 2.4.2.1). Catalysed by purine-nucleoside phosphorylase: C1H87_16575; purine-nucleoside phosphorylase: deoD.
* D-Ribose 5-phosphate => 5-Phospho-alpha-D-ribose 1-diphosphate. ATP + D-Ribose 5-phosphate <=> AMP + 5-Phospho-alpha-D-ribose 1-diphosphate (R01049, EC 2.7.6.1). Catalysed by ribose-phosphate pyrophosphokinase: C1H87_13810.
* Adenine => Hypoxanthine. Adenine + H2O <=> Hypoxanthine + Ammonia (R01244, EC 3.5.4.2). Catalysed by adenine deaminase: ade (C1H87_02785).
* Adenine <=> Deoxyadenosine. Deoxyadenosine + Orthophosphate <=> Adenine + 2-Deoxy-D-ribose 1-phosphate (R02557, EC 2.4.2.1). Catalysed by purine-nucleoside phosphorylase: C1H87_16575; purine-nucleoside phosphorylase: deoD.
* Deoxyadenosine => dAMP. ATP + Deoxyadenosine <=> ADP + dAMP (R02089, EC 2.7.1.76). Catalysed by deoxyadenosine/deoxycytidine kinase: C1H87_15225.
* dAMP <=> dADP. ATP + dAMP <=> ADP + dADP (R01547, EC 2.7.4.3). Catalysed by adenylate kinase: C1H87_16995, C1H87_11280.
* dAMP <=> Deoxyadenosine. dAMP + H2O <=> Deoxyadenosine + Orthophosphate (R02088, EC 3.1.3.5). Catalysed by 5'-nucleotidase: C1H87_03525; 5'/3'-nucleotidase: C1H87_07560.
* Deoxyinosine <=> Hypoxanthine. Deoxyinosine + Orthophosphate <=> Hypoxanthine + 2-Deoxy-D-ribose 1-phosphate (R02748, EC 2.4.2.1). Catalysed by purine-nucleoside phosphorylase: C1H87_16575; purine-nucleoside phosphorylase: deoD.
* Adenosine <=> Adenine. Adenosine + Orthophosphate <=> Adenine + alpha-D-Ribose 1-phosphate (R01561, EC 2.4.2.1). Catalysed by purine-nucleoside phosphorylase: C1H87_16575; purine-nucleoside phosphorylase: deoD.
* Xanthosine 5'-phosphate => Xanthosine. Xanthosine 5'-phosphate + H2O <=> Xanthosine + Orthophosphate (R02719, EC 3.1.3.5). Catalysed by 5'-nucleotidase: C1H87_03525; 5'/3'-nucleotidase: C1H87_07560.
* Xanthosine <=> Xanthine. Xanthosine + Orthophosphate <=> Xanthine + alpha-D-Ribose 1-phosphate (R02297, EC 2.4.2.1). Catalysed by purine-nucleoside phosphorylase: C1H87_16575; purine-nucleoside phosphorylase: deoD.
* ATP => 3',5'-Cyclic AMP. ATP <=> 3',5'-Cyclic AMP + Diphosphate (R00089, EC 4.6.1.1). Catalysed by adenylate cyclase: C1H87_02895, C1H87_13300, C1H87_02310.
* ATP => dATP. ATP + Formate <=> dATP + CO2 + H2O (R11634, EC 1.1.98.6). Catalysed by ribonucleoside-triphosphate reductase (formate): nrdD (C1H87_21800).
* dGTP => dGMP. dGTP + H2O <=> dGMP + Diphosphate (R01855, EC 3.6.1.-). Catalysed by XTP/dITP diphosphohydrolase: C1H87_04685.
* dGMP <=> Deoxyguanosine. dGMP + H2O <=> Deoxyguanosine + Orthophosphate (R01968, EC 3.1.3.5). Catalysed by 5'-nucleotidase: C1H87_03525; 5'/3'-nucleotidase: C1H87_07560.
* dGMP <=> dGDP. ATP + dGMP <=> ADP + dGDP (R02090, EC 2.7.4.8). Catalysed by guanylate kinase: C1H87_13520.
* N6-Succino-2-amino-2'-deoxyadenylate => dZMP. N6-Succino-2-amino-2'-deoxyadenylate <=> dZMP + Fumarate (R12851, EC 4.3.2.2). Catalysed by adenylosuccinate lyase: C1H87_19870.
* dZMP => dZDP. dZMP + ATP <=> dZDP + ADP (R12852, EC 2.7.4.8). Catalysed by guanylate kinase: C1H87_13520.
* dZDP => dZTP. dZDP + ATP <=> dZTP + ADP (R12853, EC 2.7.4.6). Catalysed by nucleoside-diphosphate kinase: C1H87_06425.
* Deoxyguanosine <=> Guanine. Deoxyguanosine + Orthophosphate <=> Guanine + 2-Deoxy-D-ribose 1-phosphate (R01969, EC 2.4.2.1). Catalysed by purine-nucleoside phosphorylase: C1H87_16575; purine-nucleoside phosphorylase: deoD.
* dGTP => Deoxyguanosine. dGTP + H2O <=> Deoxyguanosine + Triphosphate (R01856, EC 3.1.5.1). Catalysed by dGTPase: C1H87_10055.
* GTP => Guanosine 3'-diphosphate 5'-triphosphate. ATP + GTP <=> AMP + Guanosine 3'-diphosphate 5'-triphosphate (R00429, EC 2.7.6.5). Catalysed by GTP diphosphokinase / guanosine-3',5'-bis(diphosphate) 3'-diphosphatase: C1H87_04690; GTP pyrophosphokinase: C1H87_14930.
* Guanosine 3'-diphosphate 5'-triphosphate <=> Guanosine 3',5'-bis(diphosphate). Guanosine 3'-diphosphate 5'-triphosphate + H2O <=> Guanosine 3',5'-bis(diphosphate) + Orthophosphate (R03409, EC 3.6.1.11, 3.6.1.40). Catalysed by exopolyphosphatase / guanosine-5'-triphosphate,3'-diphosphate pyrophosphatase: C1H87_00130.
* Guanosine 3',5'-bis(diphosphate) <=> GDP. Guanosine 3',5'-bis(diphosphate) + H2O <=> GDP + Diphosphate (R00336, EC 3.1.7.2). Catalysed by GTP diphosphokinase / guanosine-3',5'-bis(diphosphate) 3'-diphosphatase: C1H87_04690.
* GTP => 3',5'-Cyclic GMP. GTP <=> 3',5'-Cyclic GMP + Diphosphate (R00434, EC 4.6.1.1). Catalysed by adenylate cyclase: C1H87_02895, C1H87_13300, C1H87_02310.
* GTP => dGTP. GTP + Formate <=> dGTP + CO2 + H2O (R11633, EC 1.1.98.6). Catalysed by ribonucleoside-triphosphate reductase (formate): nrdD.
* IDP <=> ITP. ATP + IDP <=> ADP + ITP (R00722, EC 2.7.4.6). Catalysed by nucleoside-diphosphate kinase: C1H87_06425.
* ITP => IMP. ITP + H2O <=> IMP + Diphosphate (R00720, EC 3.6.1.66). Catalysed by XTP/dITP diphosphohydrolase: C1H87_04685.
* alpha-D-Ribose 1-phosphate <=> D-Ribose 5-phosphate (R01057, EC 5.4.2.2). Catalysed by phosphoglucomutase: C1H87_19615.
* XTP => Xanthosine 5'-phosphate. XTP + H2O <=> Xanthosine 5'-phosphate + Diphosphate (R02720, EC 3.6.1.66). Catalysed by XTP/dITP diphosphohydrolase: C1H87_04685.
* dIDP <=> dITP. ATP + dIDP <=> ADP + dITP (R03530, EC 2.7.4.6). Catalysed by nucleoside-diphosphate kinase: C1H87_06425.
* dITP => 2'-Deoxyinosine 5'-phosphate. dITP + H2O <=> 2'-Deoxyinosine 5'-phosphate + Diphosphate (R03531, EC 3.6.1.66). Catalysed by XTP/dITP diphosphohydrolase: C1H87_04685.
* 3'-AMP => Adenosine. 3'-AMP + H2O <=> Adenosine + Orthophosphate (R01562, EC 3.1.3.6). Catalysed by 5'/3'-nucleotidase: C1H87_07560.
* Guanosine 3'-phosphate => Guanosine. Guanosine 3'-phosphate + H2O <=> Guanosine + Orthophosphate (R02148, EC 3.1.3.6). Catalysed by 5'/3'-nucleotidase: C1H87_07560.
* Sulfate => Adenylyl sulfate. ATP + Sulfate <=> Diphosphate + Adenylyl sulfate (R00529, EC 2.7.7.4). Catalysed by sulfate adenylyltransferase subunit 1: C1H87_15855; sulfate adenylyltransferase subunit 2: C1H87_15850.

Modules complete in this genome
* De novo purine biosynthesis, PRPP + glutamine => IMP (M00048)
* Adenine ribonucleotide biosynthesis, IMP => ADP,ATP (M00049)
* Guanine ribonucleotide biosynthesis, IMP => GDP,GTP (M00050)
* Deoxyribonucleotide biosynthesis, ADP/GDP/CDP/UDP => dATP/dGTP/dCTP/dUTP (M00053)
* PRPP biosynthesis, ribose-5P => PRPP (M00005)
